A KEGG organism pathway
Organism: Loa loa (eye worm) (Eukaryotes > Animals > other Ecdysozoa > Nematodes)
Genes are placed on KEGG's reference pathway by orthology. The organism may not use every step.

## Genes
* LOAG_00477: hypothetical protein [K03007]
* LOAG_00528: ERCC4 domain-containing protein [K10848; EC 3.1.-.-]
* LOAG_00613: CMGC/CDK/CDK7 protein kinase [K02202; EC 2.7.11.22, 2.7.11.23]
* LOAG_00638: helicase [K10843; EC 5.6.2.4]
* LOAG_00660: hypothetical protein [K23720]
* LOAG_00799: DNA-directed RNA polymerase I [K03016]
* LOAG_00800: activator 1 38 kDa subunit [K10756]
* LOAG_00967: hypothetical protein [K10845]
* LOAG_00986: hypothetical protein [K10846]
* LOAG_01614: DNA repair protein Rad4 containing protein [K10838]
* LOAG_02279: replication factor [K10756]
* LOAG_02354: transcription factor Tfb2 family protein [K03144]
* LOAG_03215: hypothetical protein [K10841]
* LOAG_03239: E3 ubiquitin-protein ligase RBX1 [K03868; EC 2.3.2.32]
* LOAG_03272: cyclin domain-containing protein [K06634]
* LOAG_03448: DNA-directed RNA polymerase II subunit RPB7 [K03015]
* LOAG_04342: ATPase [K10754]
* LOAG_04607: CDK-activating kinase assembly factor MAT1 [K10842]
* LOAG_04686: replication factor [K10755]
* LOAG_04763: hypothetical protein [K10609]
* LOAG_05313: DNA-directed RNA polymerase II largest subunit [K03006; EC 2.7.7.6]
* LOAG_05710: helix-hairpin-helix domain-containing protein family protein [K10849]
* LOAG_05796: hypothetical protein [K10755]
* LOAG_06008: BSD domain-containing protein [K03141]
* LOAG_06368: basic transcription factor 2 [K03143]
* LOAG_06607: DNA-directed RNA polymerase II subunit RPB2 [K03010; EC 2.7.7.6]
* LOAG_06875: DNA ligase [K10747; EC 6.5.1.1, 6.5.1.6, 6.5.1.7]
* LOAG_07020: DNA-directed RNA polymerase II polypeptide [K03012]
* LOAG_07617: DNA-directed DNA polymerase III [K02327; EC 2.7.7.7]
* LOAG_08405: hypothetical protein [K10570]
* LOAG_08410: RNA polymerase Rpb3/Rpb11 dimerization domain-containing protein [K03011]
* LOAG_08766: hypothetical protein [K10739]
* LOAG_09571: DNA polymerase epsilon p17 subunit [K02326; EC 2.7.7.7]
* LOAG_09881: xeroderma pigmentosum group [K10847]
* LOAG_09949: replication factor [K07466]
* LOAG_10202: proliferating cell nuclear antigen [K04802]
* LOAG_10524: hypothetical protein [K03009]
* LOAG_11251: DNA-directed RNA polymerase II subunit RPB11-a [K03008]
* LOAG_11252: hypothetical protein [K03008]
* LOAG_12762: DNA-directed RNA polymerase I [K03013]
* LOAG_12911: UV excision repair protein Rad23 [K10839]
* LOAG_16581: DNA-directed RNA polymerase II subunit RPB9 [K03017]
* LOAG_16668: hypothetical protein [K03014]
* LOAG_16701: hypothetical protein [K02328]
* LOAG_16711: DNA polymerase [K02324; EC 2.7.7.7]
* LOAG_16970: Ercc2 protein [K10844; EC 5.6.2.3]
* LOAG_18179: DNA polymerase epsilon subunit 2 [K02325; EC 2.7.7.7]
* LOAG_18596: DNA repair protein Rad4 containing protein [K10838]
* LOAG_18703: CPSF [K10610]

Name of this pathway: Nucleotide excision repair - Loa loa (eye worm)
KEGG pathway loa03420
Class: Genetic Information Processing > Replication and repair

Nucleotide excision repair (NER) is a mechanism to recognize and repair bulky DNA damage caused by compounds, environmental carcinogens, and exposure to UV-light. In humans hereditary defects in the NER pathway are linked to at least three diseases: xeroderma pigmentosum (XP), Cockayne syndrome (CS), and trichothiodystrophy (TTD). The repair of damaged DNA involves at least 30 polypeptides within two different sub-pathways of NER known as transcription-coupled repair (TCR-NER) and global genome repair (GGR-NER). TCR refers to the expedited repair of lesions located in the actively transcribed strand of genes by RNA polymerase II (RNAP II). In GGR-NER the first step of damage recognition involves XPC-hHR23B complex together with XPE complex (in prokaryotes, uvrAB complex). The following steps of GGR-NER and TCR-NER are similar.

## Related pathways
* RNA polymerase; Ubiquitin mediated proteolysis
